Methylglyoxal Metabolism in Pseudopelagicola gijangensis DSM 100564
Subsystem of EMBL GEMs Pseudopelagicola gijangensis DSM 100564, a genome-scale metabolic model of Pseudopelagicola gijangensis DSM 100564. It holds 4 reactions and 4 genes.
The model file names no subsystems; reactions are grouped by the subsystem or pathway that their identifiers have in BiGG, VMH, KEGG or MetaCyc, so a group may be only a fragment of its pathway.

1. Methylglyoxal synthase (MGSA), EC 4.2.3.3
   Dihydroxyacetone phosphate -> Methylglyoxal + Phosphate  (cytosol)
   Genes: none (spontaneous)

2. Aldose reductase (methylglyoxal) (ALR2), EC 1.1.1.-
   H+ + Methylglyoxal + NADPH -> Acetol + NADP+  (cytosol)
   Genes: WP_073255016.1 or WP_073255697.1

3. Lactoylglutathione lyase (LGTHL), EC 4.4.1.5
   Reduced glutathione + Methylglyoxal -> (R)-S-Lactoylglutathione  (cytosol)
   Genes: WP_073255688.1

4. Hydroxyacylglutathione hydrolase (GLYOX), EC 3.1.2.6
   H2O + (R)-S-Lactoylglutathione -> Reduced glutathione + H+ + D-Lactate  (cytosol)
   Genes: WP_073249837.1

Genes: WP_073255016.1, WP_073255697.1, WP_073249837.1, WP_073255688.1